L-lysine degradation via saccharopine pathway in Xanthomonas campestris pv. campestris str. B100

Class: Amino-acid degradation. Proteins placed by automatic annotation (unreviewed entries).

Sub-pathway: glutaryl-CoA from L-lysine
Step 6 of 6: dihydrolipoyllysine-residue succinyltransferase (EC 2.3.1.61). Genes: sucB (XCCB100_2786, B0RVS9)
  N(6)-[(R)-dihydrolipoyl]-L-lysyl-[protein] + succinyl-CoA = N(6)-[(R)-S(8)-succinyldihydrolipoyl]-L-lysyl-[protein] + CoA [RHEA:15213]
